Sulfur metabolism in Bacteroides cutis (metagenomic species pangenome msp_0363)
Subsystem of Gut microbiome atlas model msp_0363, a genome-scale metabolic model of Bacteroides cutis (metagenomic species pangenome msp_0363). It holds 5 reactions.
The model file names no subsystems; reactions are grouped by the subsystem or pathway that their identifiers have in BiGG, VMH, KEGG or MetaCyc, so a group may be only a fragment of its pathway.

reaction | equation | compartment | EC | gene rule | PMID
3'-Phospho-5'-adenylyl sulfate 3'(2')-phosphohydrolase | H2O + 3-phosphoadenylylsulfate → Phosphate + H+ + APS | cytosol | 3.1.3.7 | - | -
Sulfur:oxygen oxidoreductase | H2O + O2 + S → H+ + Sulfite | cytosol | 1.13.11.18 | - | -
hydrogen-sulfide:NADP+ oxidoreductase | 3 NADPH + 4 H+ + Sulfite → 3 H2O + 3 NADP + H2S | cytosol | 1.8.1.2, 1.8.2.2 | - | -
thiosulfate:6-decylubiquinone oxidoreductase | 2 H+ + 2 H2S2O3 + Decylubiquinone ⇌ Tetrathionate + Decylubiquinol | cytosol | 1.8.5.2 | - | -
adenosine 3',5'-bisphosphate,sulfite:oxidized-thioredoxin oxidoreductase | 3-phosphoadenylylsulfate + trdrd → Adenosine 3-5-bisphosphate + Sulfite + trdox | cytosol | 1.8.4.8 | - | -